Glycosylphosphatidylinositol-anchor biosynthesis in Flavonifractor plautii 1_3_50AFAA

Class: Glycolipid biosynthesis. Proteins placed by automatic annotation (unreviewed entries).

Other members. Genes: HMPREF9460_01544 (A0A096B9H0)
